(R)-mevalonate biosynthesis in Aspergillus carbonarius ITEM 5010

Class: Metabolic intermediate biosynthesis. Proteins placed by automatic annotation (unreviewed entries).

Sub-pathway: (R)-mevalonate from acetyl-CoA
Step 3 of 3: hydroxymethylglutaryl-CoA reductase (NADPH) (EC 1.1.1.34). Genes: ASPCADRAFT_207403 (A0A1R3RNK3), ASPCADRAFT_163555 (A0A1R3RTE3), ASPCADRAFT_204491 (A0A1R3RWA8)
  (R)-mevalonate + 2 NADP(+) + CoA = (3S)-3-hydroxy-3-methylglutaryl-CoA + 2 NADPH + 2 H(+) [RHEA:15989]
